Lipopolysaccharide biosynthesis in Martinezella jaguaris

Class: Bacterial outer membrane biogenesis. Proteins placed by automatic annotation (unreviewed entries).

Member: 3-deoxy-8-phosphooctulonate synthase (EC 2.5.1.55). Genes: kdsA (CCGE525_09860, A0A387FP36)
  D-arabinose 5-phosphate + phosphoenolpyruvate + H2O = 3-deoxy-alpha-D-manno-2-octulosonate-8-phosphate + phosphate [RHEA:14053]
